AGORA2 Clostridiales incertae sedis nov ERR2221283: Pyrimidine catabolism
Organism: Clostridiales incertae sedis nov ERR2221283
15 reactions and 11 genes.

- dCMP + Water + proton -> dUMP + Ammonium in the cytosol. dCMP deaminase irreversible, encoded by Clostridiales_incertae_sedis_nov_ERR2221283.RAST.CDS.3279.
- dUMP + Water -> Deoxyuridine + hydrogenphosphate in the cytosol. 5-Nucleotidase (dUMP) (EC 3.1.3.5, 3.1.3.89), encoded by Clostridiales_incertae_sedis_nov_ERR2221283.RAST.CDS.238 or Clostridiales_incertae_sedis_nov_ERR2221283.RAST.CDS.238 or Clostridiales_incertae_sedis_nov_ERR2221283.RAST.CDS.1198 or Clostridiales_incertae_sedis_nov_ERR2221283.RAST.CDS.16.
- dCTP + 2 Water -> dUMP + Ammonium + Diphosphate in the cytosol. dCTP aminohydrolase (dUMP-forming), encoded by Clostridiales_incertae_sedis_nov_ERR2221283.RAST.CDS.872.
- 5,6-dihydrouracil + Water -> N-carbamoyl-beta-alaninate + proton in the cytosol. Dihydropyrimidinase (5, 6-Dihydrouracil) (EC 3.5.2.2), encoded by Clostridiales_incertae_sedis_nov_ERR2221283.RAST.CDS.823 or Clostridiales_incertae_sedis_nov_ERR2221283.RAST.CDS.322.
- 5,6-dihydrothymine + Water -> 3-Ureidoisobutyrate + proton in the cytosol. Dihydropyrimidinase (Dihydrothymine) (EC 3.5.2.2), encoded by Clostridiales_incertae_sedis_nov_ERR2221283.RAST.CDS.823 or Clostridiales_incertae_sedis_nov_ERR2221283.RAST.CDS.322.
- dUTP + Water -> dUMP + proton + Diphosphate in the cytosol. DUTP Diphosphatase (EC 3.6.1.-, 3.6.1.23, 3.6.1.9), encoded by Clostridiales_incertae_sedis_nov_ERR2221283.RAST.CDS.3653.
- Water + UMP -> hydrogenphosphate + Uridine in the cytosol. 5-Nucleotidase (UMP) (EC 3.1.3.5), encoded by Clostridiales_incertae_sedis_nov_ERR2221283.RAST.CDS.16 or Clostridiales_incertae_sedis_nov_ERR2221283.RAST.CDS.1198 or Clostridiales_incertae_sedis_nov_ERR2221283.RAST.CDS.238.
- hydrogenphosphate + Uridine <-> alpha-D-Ribose 1-phosphate + uracil in the cytosol. Pyrimidine-Nucleoside Phosphorylase (Uracil) (EC 2.4.2.2, 2.4.2.3), encoded by Clostridiales_incertae_sedis_nov_ERR2221283.RAST.CDS.2057 or Clostridiales_incertae_sedis_nov_ERR2221283.RAST.CDS.3963.
- cytosine + alpha-D-Ribose 1-phosphate -> Cytidine + hydrogenphosphate in the cytosol. pyrimidine-nucleoside phosphorylase (cytosine) (EC 2.4.2.2), encoded by Clostridiales_incertae_sedis_nov_ERR2221283.RAST.CDS.3963.
- Cytidine + Water + proton -> Ammonium + Uridine in the cytosol. Cytidine Deaminase (EC 3.5.4.5), encoded by Clostridiales_incertae_sedis_nov_ERR2221283.RAST.CDS.3579.
- dCMP + Water -> Deoxycytidine + hydrogenphosphate in the cytosol. 5-Nucleotidase (dCMP) (EC 3.1.3.5, 3.1.3.89), encoded by Clostridiales_incertae_sedis_nov_ERR2221283.RAST.CDS.1198 or Clostridiales_incertae_sedis_nov_ERR2221283.RAST.CDS.238 or Clostridiales_incertae_sedis_nov_ERR2221283.RAST.CDS.16.
- Deoxycytidine + Water + proton -> Deoxyuridine + Ammonium in the cytosol. Deoxycytidine Deaminase (EC 3.5.4.5), encoded by Clostridiales_incertae_sedis_nov_ERR2221283.RAST.CDS.3579.
- CMP + Water -> Cytidine + hydrogenphosphate in the cytosol. 5-Nucleotidase (CMP) (EC 3.1.3.5, 3.1.3.91), encoded by Clostridiales_incertae_sedis_nov_ERR2221283.RAST.CDS.16 or Clostridiales_incertae_sedis_nov_ERR2221283.RAST.CDS.1198 or Clostridiales_incertae_sedis_nov_ERR2221283.RAST.CDS.238.
- dTMP + Water -> hydrogenphosphate + Thymidine in the cytosol. 5-Nucleotidase (dTMP) (EC 3.1.3.35, 3.1.3.5, 3.1.3.89), encoded by Clostridiales_incertae_sedis_nov_ERR2221283.RAST.CDS.238 or Clostridiales_incertae_sedis_nov_ERR2221283.RAST.CDS.1198 or Clostridiales_incertae_sedis_nov_ERR2221283.RAST.CDS.16.
- hydrogenphosphate + Thymidine <-> 2-Deoxy-D-ribose 1-phosphate + Thymine in the cytosol. Thymidine Phosphorylase (EC 2.4.2.2, 2.4.2.4), encoded by Clostridiales_incertae_sedis_nov_ERR2221283.RAST.CDS.3963.